# Two-component system - Chloroflexus aggregans
KEGG pathway cag02020
Organism: Chloroflexus aggregans (Prokaryotes > Bacteria > Chloroflexota > Chloroflexus)
Projected from a reference pathway through KEGG orthologs, so not all of it need apply to this organism.
Class: Environmental Information Processing > Signal transduction

[Interactions and regulation (reference wiring, genes placed by orthology)]
* Orthophosphate is linked to Cagg_1099 [phoR] (relation type not given).
* Cagg_1099 [phoR] activates Cagg_0648 [phoB] by phosphorylation.
* Hydrogen is linked to the complex of Cagg_0470 [hupU] + Cagg_0471 [hupV] (relation type not given).
* Cagg_2405 [cheA] activates Cagg_2403 [cheB] by phosphorylation.
* Cagg_0497 [divK] indirectly inhibits Cagg_0388 [cckA].

[Genes]
* Cagg_3355: Malate dehydrogenase (oxaloacetate-decarboxylating) [K00027; EC 1.1.1.38]
* Cagg_2402: MCP methyltransferase, CheR-type with Tpr repeats [K00575; EC 2.1.1.80]
* Cagg_1143: acetyl-CoA acetyltransferase-like protein [K00626; EC 2.3.1.9]
* Cagg_1950: acetyl-CoA acetyltransferase [K00626; EC 2.3.1.9]
* Cagg_2466: acetyl-CoA acetyltransferase [K00626; EC 2.3.1.9]
* Cagg_3435: endoglucanase [K01179; EC 3.2.1.4]
* Cagg_0816: UDP-N-acetylglucosamine 2-epimerase (non-hydrolysing) [K01791; EC 5.1.3.14]
* Cagg_0422: glutamine synthetase, type I [K01915; EC 6.3.1.2]
* Cagg_1793: glutamine synthetase, type I [K01915; EC 6.3.1.2]
* Cagg_2657: glutamine synthetase catalytic region [K01915; EC 6.3.1.2]
* Cagg_0495: phosphate binding protein [K02040]
* Cagg_3635: phosphate binding protein [K02040]
* Cagg_2414: heme a synthase [K02259; EC 1.17.99.9]
* Cagg_0001: chromosomal replication initiator protein [K02313]
* Cagg_2405: two-component system, chemotaxis family, sensor kinase CheA [K03407; EC 2.7.13.3]
* Cagg_2403: two-component system, chemotaxis family, protein-glutamate methylesterase/glutaminase [K03412; EC 3.1.1.61, 3.5.1.44]
* Cagg_2049: methionine sulfoxide reductase catalytic subunit [K07147; EC 1.8.-.-]
* Cagg_1099: two-component system, OmpR family, phosphate regulon sensor histidine kinase PhoR [K07636; EC 2.7.13.3]
* Cagg_0648: two-component system, OmpR family, phosphate regulon response regulator PhoB [K07657]
* Cagg_0223: two-component system, OmpR family, phosphate regulon response regulator OmpR [K07659]
* Cagg_2404: two-component system, OmpR family, response regulator MprA [K07669]
* Cagg_2359: two-component system, NarL family, response regulator DegU [K07692]
* Cagg_3442: protein of unknown function DUF112 transmembrane [K07793]
* Cagg_3441: conserved hypothetical protein [K07794]
* Cagg_3440: conserved hypothetical protein [K07795]
* Cagg_1709: cytochrome c [K08738]
* Cagg_2655: cytochrome c [K08738]
* Cagg_2630: light-harvesting complex 1 alpha chain [K08926]
* Cagg_2629: light-harvesting complex 1 beta chain [K08927]
* Cagg_1639: photosynthetic reaction center L subunit [K08928]
* Cagg_1640: photosynthetic reaction center M subunit [K08929]
* Cagg_0497: two-component system, cell cycle response regulator DivK [K11443]
* Cagg_3063: TRAP-type transport system periplasmic protein [K11688]
* Cagg_3061: TRAP-type transport system small permease protein [K11689]
* Cagg_3062: TRAP-type transport system large permease protein [K11690]
* Cagg_3211: tight adherence protein B [K12510]
* Cagg_3212: tight adherence protein C [K12511]
* Cagg_0388: two-component system, cell cycle sensor histidine kinase and response regulator CckA [K13587; EC 2.7.13.3]
* Cagg_2050: methionine sulfoxide reductase heme-binding subunit [K17247]
* Cagg_0470: uptake hydrogenase small subunit [K23548; EC 1.12.99.6]
* Cagg_0471: uptake hydrogenase large subunit [K23549; EC 1.12.99.6]
